MapMan bin: Coenzyme metabolism > tetrapyrrol biosynthesis
Species: Eucalyptus grandis
Database: MapMan bin assignment (PLAZA 5.0)
Identifier: 7.12
Parent bin: Coenzyme metabolism
Child terms with annotated genes: Coenzyme metabolism > tetrapyrrol biosynthesis > 5-aminolevulinic acid formation (6); Coenzyme metabolism > tetrapyrrol biosynthesis > uroporphyrinogen III formation (3); Coenzyme metabolism > tetrapyrrol biosynthesis > siroheme biosynthesis (2); Coenzyme metabolism > tetrapyrrol biosynthesis > protoporphyrin IX formation (4); Coenzyme metabolism > tetrapyrrol biosynthesis > heme biosynthesis and modification (6)

Coenzyme metabolism > tetrapyrrol biosynthesis > 5-aminolevulinic acid formation (6):
LOC104415925, LOC104448055, LOC104424700, LOC104449396, LOC104450678, LOC104449206

Coenzyme metabolism > tetrapyrrol biosynthesis > uroporphyrinogen III formation (3):
LOC104435946, LOC104450512, LOC104451865

Coenzyme metabolism > tetrapyrrol biosynthesis > siroheme biosynthesis (2):
- LOC104416231 (siroheme synthase)
- LOC104422628 (sirohydrochlorin ferrochelatase, chloroplastic)

Coenzyme metabolism > tetrapyrrol biosynthesis > protoporphyrin IX formation (4):
- LOC104425176 (oxygen-dependent coproporphyrinogen-III oxidase, chloroplastic)
- LOC104424614 (protoporphyrinogen oxidase 1, chloroplastic)
- LOC104454453 (uroporphyrinogen decarboxylase)
- LOC104448542 (uroporphyrinogen decarboxylase 1, chloroplastic)

Coenzyme metabolism > tetrapyrrol biosynthesis > heme biosynthesis and modification (6):
LOC104421483, LOC104438538, LOC104415946, LOC104449343, LOC104436691, LOC104436288
